Organism: Capsicum annuum
Source: MapMan bin assignment (PLAZA 5.0)

Genes assigned to this bin (2):
- CAN.G4.13
- CAN.G771.50

MapMan bin: Cell wall organisation > cutin and suberin > cutin polyester biosynthesis > cutin synthase (CD)
Identifier: 21.9.5.2
Parent bin: Cell wall organisation > cutin and suberin > cutin polyester biosynthesis
